Hexose metabolism in Aquibium carbonis

Class: Carbohydrate metabolism. Proteins placed by automatic annotation (unreviewed entries).

Member: aldose 1-epimerase (EC 5.1.3.3). Genes: EJC49_22515 (A0A429YPQ7)
  alpha-D-glucose = beta-D-glucose [RHEA:10264]
